# Integrated stress response (ISR) signaling pathway - Diuraphis noxia (Russian wheat aphid)
KEGG pathway dnx04156
Organism: Diuraphis noxia (Russian wheat aphid) (Eukaryotes > Animals > Insects > other Insecta)
The steps and any description are KEGG's general ones. This genome's genes are matched to them by orthology.
Class: Cellular Processes > Cell growth and death

[Genes]
Hsc70-3 (107166789): heat shock 70 kDa protein cognate 3 [K09490; EC 5.6.1.10]
Gcn2 (107169118): eukaryotic translation initiation factor 2-alpha kinase 4 isoform X1 [K16196; EC 2.7.11.1]
107167856: gamma-aminobutyric acid receptor-associated protein [K08341]
Hsp83 (107167047): heat shock protein 83 [K04079]
Chchd2 (107162956): coiled-coil-helix-coiled-coil-helix domain-containing protein 2 [K22758]
107164832: metalloendopeptidase OMA1, mitochondrial-like [K23010; EC 3.4.24.-]
107166438: metalloendopeptidase OMA1, mitochondrial-like [K23010; EC 3.4.24.-]
Lon (107169899): lon protease homolog, mitochondrial [K08675; EC 3.4.21.53]
eIF2alpha (107173884): eukaryotic translation initiation factor 2 subunit 1 [K03237]
eIF2beta (107165630): eukaryotic translation initiation factor 2 subunit 2 [K03238]
eIF2gamma (107171799): eukaryotic translation initiation factor 2 subunit 3 [K03242]
eIF2Balpha (107162470): translation initiation factor eIF-2B subunit alpha [K03239]
eIF2Bbeta (107166810): translation initiation factor eIF-2B subunit beta isoform X1 [K03754]
eIF2Bgamma (107168222): translation initiation factor eIF-2B subunit gamma [K03241]
eIF2Bdelta (107166466): translation initiation factor eIF-2B subunit delta [K03680]
eIF2Bepsilon (107165032): translation initiation factor eIF-2B subunit epsilon [K03240]
tRNA-Met: tRNA-Met [K14230]
107162613: serine/threonine-protein phosphatase PP1 isozyme 2-like [K06269; EC 3.1.3.16]
107169372: serine/threonine-protein phosphatase alpha-2 isoform [K06269; EC 3.1.3.16]
107173900: serine/threonine-protein phosphatase PP1-beta catalytic subunit [K06269; EC 3.1.3.16]
crc (107161833): activating transcription factor of chaperone [K04374]
Hsc70-5 (107169200): stress-70 protein, mitochondrial [K04043]
Hsp60A (107163621): 60 kDa heat shock protein, mitochondrial [K04077; EC 5.6.1.7]
mTor (107162479): LOW QUALITY PROTEIN: serine/threonine-protein kinase mTOR-like [K07203; EC 2.7.11.1]
raptor (107168561): regulatory-associated protein of mTOR [K07204]
Lst8 (107162404): target of rapamycin complex subunit lst8 [K08266]
Tti1 (107171390): TELO2-interacting protein 1 homolog isoform X1 [K20403]
107161352: putative glutathione-specific gamma-glutamylcyclotransferase 2 [K07232; EC 4.3.2.7]
107166595: putative glutathione-specific gamma-glutamylcyclotransferase 2 isoform X1 [K07232; EC 4.3.2.7]
